A KEGG organism pathway
Organism: Tatumella citrea (Prokaryotes > Bacteria > Enterobacteria > Tatumella)
Derived from the reference map by orthology, which does not show that the pathway is active here.

## Reaction sequence 1
1) Pyruvate + Thiamin diphosphate => 2-(alpha-Hydroxyethyl)thiamine diphosphate. Pyruvate + Thiamin diphosphate <=> 2-(alpha-Hydroxyethyl)thiamine diphosphate + CO2 (R00014, EC 1.2.4.1). Catalysed by pyruvate dehydrogenase E1 component: A7K98_16085.
2) 2-(alpha-Hydroxyethyl)thiamine diphosphate + Enzyme N6-(lipoyl)lysine <=> [Dihydrolipoyllysine-residue acetyltransferase] S-acetyldihydrolipoyllysine + Thiamin diphosphate (R03270, EC 1.2.4.1). Catalysed by pyruvate dehydrogenase E1 component: A7K98_16085.
3) [Dihydrolipoyllysine-residue acetyltransferase] S-acetyldihydrolipoyllysine <=> Acetyl-CoA + Enzyme N6-(dihydrolipoyl)lysine. Acetyl-CoA + Enzyme N6-(dihydrolipoyl)lysine <=> CoA + [Dihydrolipoyllysine-residue acetyltransferase] S-acetyldihydrolipoyllysine (R02569, EC 2.3.1.12). Catalysed by pyruvate dehydrogenase E2 component (dihydrolipoyllysine-residue acetyltransferase): aceF (A7K98_16080).
  Alternative to steps 1-3: Pyruvate => Acetyl-CoA. Pyruvate + CoA + NAD+ <=> Acetyl-CoA + CO2 + NADH + H+ (R00209, EC 1.2.1.104). Catalysed by pyruvate dehydrogenase E1 component: A7K98_16085; dihydrolipoyl dehydrogenase: A7K98_16075; pyruvate dehydrogenase E2 component (dihydrolipoyllysine-residue acetyltransferase): aceF.
4) Enzyme N6-(dihydrolipoyl)lysine <=> Enzyme N6-(lipoyl)lysine. Enzyme N6-(dihydrolipoyl)lysine + NAD+ <=> Enzyme N6-(lipoyl)lysine + NADH + H+ (R07618, EC 1.8.1.4). Catalysed by dihydrolipoyl dehydrogenase: A7K98_16075.

## Reaction sequence 2
1) Acetyl-CoA <=> Acetyl phosphate. Acetyl-CoA + Orthophosphate <=> CoA + Acetyl phosphate (R00230, EC 2.3.1.8). Catalysed by phosphate acetyltransferase: A7K98_13715.
2) Acetyl phosphate <=> Acetate. ATP + Acetate <=> ADP + Acetyl phosphate (R00315, EC 2.7.2.1). Catalysed by acetate kinase: A7K98_13710.

## Reaction sequence 3 (genes listed for only part of it)
1) Phosphoenolpyruvate => Oxaloacetate. Orthophosphate + Oxaloacetate <=> H2O + Phosphoenolpyruvate + CO2 (R00345, EC 4.1.1.31). Catalysed by phosphoenolpyruvate carboxylase: A7K98_19810.
2) Oxaloacetate <=> (S)-Malate. Reaction R00343. No gene is listed for this step.
3) (S)-Malate <=> Pyruvate + CO2. (S)-Malate + NADP+ <=> Pyruvate + CO2 + NADPH + H+ (R00216, EC 1.1.1.40). Catalysed by malate dehydrogenase (oxaloacetate-decarboxylating)(NADP+): A7K98_19515.
4) Pyruvate <=> Phosphoenolpyruvate. Reaction R00206. No gene is listed for this step.

## Further reactions
  Phosphoenolpyruvate => Pyruvate. ATP + Pyruvate <=> ADP + Phosphoenolpyruvate (R00200, EC 2.7.1.40). Catalysed by pyruvate kinase: A7K98_08640, A7K98_10730.
  Acetyl phosphate => Acetate. Acetyl phosphate + H2O <=> Acetate + Orthophosphate (R00317, EC 3.6.1.7). Catalysed by acylphosphatase: A7K98_07050.
  Acetyl-CoA + Formate <=> Pyruvate. Acetyl-CoA + Formate <=> CoA + Pyruvate (R00212, EC 2.3.1.54). Catalysed by formate C-acetyltransferase: A7K98_06800.
  Acetate <=> Acetyl adenylate. ATP + Acetate <=> Diphosphate + Acetyl adenylate (R00316, EC 6.2.1.1). Catalysed by acetyl-CoA synthetase: A7K98_17800.
  Acetyl adenylate <=> Acetyl-CoA. Acetyl adenylate + CoA <=> AMP + Acetyl-CoA (R00236, EC 6.2.1.1). Catalysed by acetyl-CoA synthetase: A7K98_17800.
  Acetyl-CoA => Acetoacetyl-CoA. 2 Acetyl-CoA <=> CoA + Acetoacetyl-CoA (R00238, EC 2.3.1.9). Catalysed by acetyl-CoA C-acetyltransferase: A7K98_09525.
  (S)-Malate <=> Pyruvate. (S)-Malate + NAD+ <=> Pyruvate + CO2 + NADH + H+ (R00214, EC 1.1.1.38). Catalysed by malate dehydrogenase (oxaloacetate-decarboxylating): A7K98_13330.
  Pyruvate => Acetate. Pyruvate + Ubiquinone + H2O <=> Acetate + Ubiquinol + CO2 (R03145, EC 1.2.5.1). Catalysed by pyruvate dehydrogenase (quinone): A7K98_06695.
  Acetyl-CoA => Malonyl-CoA. ATP + Acetyl-CoA + HCO3- <=> ADP + Orthophosphate + Malonyl-CoA (R00742, EC 6.4.1.2). Catalysed by acetyl-CoA carboxylase, biotin carboxylase subunit: A7K98_00870; acetyl-CoA carboxylase carboxyl transferase subunit alpha: A7K98_15830; acetyl-CoA carboxylase carboxyl transferase subunit beta: A7K98_13775; acetyl-CoA carboxylase biotin carboxyl carrier protein: A7K98_00875, A7K98_02985.
  Acetyl-CoA => alpha-Isopropylmalate. alpha-Isopropylmalate + CoA <=> Acetyl-CoA + 3-Methyl-2-oxobutanoic acid + H2O (R01213, EC 2.3.3.13). Catalysed by 2-isopropylmalate synthase: A7K98_16260, A7K98_05780.
  Pyruvate <=> (R)-Lactate. (R)-Lactate + Quinone <=> Pyruvate + Hydroquinone (R11591, EC 1.1.5.12). Catalysed by D-lactate dehydrogenase (quinone): A7K98_08965.
  (R)-Lactate <=> Pyruvate. (R)-Lactate + NAD+ <=> Pyruvate + NADH + H+ (R00704, EC 1.1.1.28). Catalysed by D-lactate dehydrogenase (quinone): A7K98_08965; D-lactate dehydrogenase: A7K98_10045.
  Oxaloacetate <=> Phosphoenolpyruvate. ATP + Oxaloacetate <=> ADP + Phosphoenolpyruvate + CO2 (R00341, EC 4.1.1.49). Catalysed by phosphoenolpyruvate carboxykinase (ATP): A7K98_00320.
  Phosphoenolpyruvate => Pyruvate. Nucleoside triphosphate + Pyruvate <=> NDP + Phosphoenolpyruvate (R02320, EC 2.7.1.40). Catalysed by pyruvate kinase: A7K98_08640, A7K98_10730.
  (S)-Malate <=> Fumarate. (S)-Malate <=> Fumarate + H2O (R01082, EC 4.2.1.2). Catalysed by fumarate hydratase, class I: A7K98_02175; fumarate hydratase, class II: A7K98_08855.
  (S)-Malate <=> Oxaloacetate. (S)-Malate + FAD <=> Oxaloacetate + FADH2 (R01257, EC 1.1.5.4). Catalysed by malate dehydrogenase (quinone): A7K98_19640, A7K98_09065.
  (S)-Lactate => Pyruvate. (S)-Lactate + 2 Ferricytochrome c <=> Pyruvate + 2 Ferrocytochrome c + 2 H+ (R00196, EC 1.1.2.3). Catalysed by L-lactate dehydrogenase (cytochrome): A7K98_20745, lldD (A7K98_05010).
  (S)-Lactate <=> (R)-Lactate (R01450, EC 5.1.2.1). Catalysed by lactate racemase: A7K98_01695.
  Ethanol <=> Acetaldehyde. Ethanol + NADP+ <=> Acetaldehyde + NADPH + H+ (R00746, EC 1.1.1.2). Catalysed by alcohol/geraniol dehydrogenase (NADP+): A7K98_02170; alcohol dehydrogenase (NADP+): A7K98_11750, A7K98_05810, A7K98_18060.
  Acetaldehyde <=> Acetyl-CoA. Acetaldehyde + CoA + NAD+ <=> Acetyl-CoA + NADH + H+ (R00228, EC 1.2.1.10). Catalysed by acetaldehyde dehydrogenase / alcohol dehydrogenase: A7K98_10335.
  Acetaldehyde <=> Acetate. Acetaldehyde + NAD+ + H2O <=> Acetate + NADH + H+ (R00710, EC 1.2.1.3). Catalysed by aldehyde dehydrogenase (NAD+): A7K98_09540, A7K98_19360.
  Ethanol <=> Acetaldehyde. Ethanol + NAD+ <=> Acetaldehyde + NADH + H+ (R00754, EC 1.1.1.1). Catalysed by S-(hydroxymethyl)glutathione dehydrogenase / alcohol dehydrogenase: A7K98_17570; acetaldehyde dehydrogenase / alcohol dehydrogenase: A7K98_10335; alcohol dehydrogenase, propanol-preferring: A7K98_05000.
  (R)-S-Lactoylglutathione => (R)-Lactate. (R)-S-Lactoylglutathione + H2O <=> Glutathione + (R)-Lactate (R01736, EC 3.1.2.6). Catalysed by hydroxyacylglutathione hydrolase: A7K98_15305, A7K98_06905.
  (R)-Lactaldehyde <=> Methylglyoxal. (R)-Lactaldehyde + NAD+ <=> Methylglyoxal + NADH + H+ (R02527, EC 1.1.1.79). Catalysed by glyoxylate/hydroxypyruvate reductase: A7K98_09755, A7K98_09155, A7K98_09425, A7K98_14660.
  Methylglyoxal => Pyruvate. Methylglyoxal + NAD+ + H2O <=> Pyruvate + NADH + H+ (R00203, EC 1.2.1.22). Catalysed by lactaldehyde dehydrogenase / glycolaldehyde dehydrogenase: A7K98_16610.
  (S)-Lactaldehyde => (S)-Lactate. (S)-Lactaldehyde + NAD+ + H2O <=> (S)-Lactate + NADH + H+ (R01446, EC 1.2.1.22). Catalysed by lactaldehyde dehydrogenase / glycolaldehyde dehydrogenase: A7K98_16610.
  (R)-S-Lactoylglutathione <=> Methylglyoxal. (R)-S-Lactoylglutathione <=> Glutathione + Methylglyoxal (R02530, EC 4.4.1.5). Catalysed by lactoylglutathione lyase: A7K98_16605, A7K98_08720.
  Ethanol => Acetaldehyde. Ethanol + Ubiquinone <=> Acetaldehyde + Ubiquinol (R09479, EC 1.1.5.5). Catalysed by alcohol dehydrogenase (quinone), cytochrome c subunit: A7K98_12295, A7K98_08205, A7K98_17760.

## Other genes on the map
  A7K98_00080: bifunctional glyoxylate/hydroxypyruvate reductase B [K00090; EC 1.1.1.79, 1.1.1.81, 1.1.1.215]

## Compounds on the reference map, across all species
Pyruvate; Acetyl-CoA; Acetate; Oxaloacetate; Succinate; Formate; Thiamin diphosphate; Phosphoenolpyruvate; Malonyl-CoA; Acetaldehyde; Fumarate; (S)-Malate; (S)-Lactate; Acetyl phosphate; (R)-Lactate; Acetoacetyl-CoA; (S)-Lactaldehyde; Ethanol; Methylglyoxal; (R)-Lactaldehyde; (R)-2-Hydroxybutane-1,2,4-tricarboxylate; (R)-2-Ethylmalate; alpha-Isopropylmalate; Acetylenedicarboxylate; (R)-S-Lactoylglutathione; 2-Hydroxyethylenedicarboxylate; 2-(alpha-Hydroxyethyl)thiamine diphosphate; Acetyl adenylate; 2-Propylmalate; Enzyme N6-(lipoyl)lysine; Enzyme N6-(dihydrolipoyl)lysine; [Dihydrolipoyllysine-residue acetyltransferase] S-acetyldihydrolipoyllysine

Name of this pathway: Pyruvate metabolism - Tatumella citrea
KEGG pathway tci00620
Class: Metabolism > Carbohydrate metabolism

## Modules complete in this genome
  Phosphate acetyltransferase-acetate kinase pathway, acetyl-CoA => acetate (M00579)
  Pyruvate oxidation, pyruvate => acetyl-CoA (M00307)

## Related pathways
  Glycolysis / Gluconeogenesis; Citrate cycle (TCA cycle); Fatty acid biosynthesis; Alanine, aspartate and glutamate metabolism; Glycine, serine and threonine metabolism; Valine, leucine and isoleucine biosynthesis; Lysine biosynthesis; Glyoxylate and dicarboxylate metabolism; Propanoate metabolism; Butanoate metabolism; Nicotinate and nicotinamide metabolism
